# Coenzyme metabolism > chlorophyll metabolism > chlorophyll biosynthesis > chlorophyll synthase (CHLG)

Organism: Schrenkiella parvula
Source: MapMan bin assignment (PLAZA 5.0)

Genes assigned to this bin (1):
- Sp5g10450

Identifier: 7.13.1.5
Parent bin: Coenzyme metabolism > chlorophyll metabolism > chlorophyll biosynthesis
